Glutathione biosynthesis in Streptococcus bovimastitidis

Class: Sulfur metabolism. Proteins placed by automatic annotation (unreviewed entries).

Sub-pathway: glutathione from L-cysteine and L-glutamate
Step 1 of 2: glutamate--cysteine ligase (EC 6.3.2.2); glutathione synthase (EC 6.3.2.3). Genes: gshAB (A9Q68_08795, A0A1L8MKS3)
  L-cysteine + L-glutamate + ATP = gamma-L-glutamyl-L-cysteine + ADP + phosphate + H(+) [RHEA:13285]
  gamma-L-glutamyl-L-cysteine + glycine + ATP = glutathione + ADP + phosphate + H(+) [RHEA:13557]
